A KEGG organism pathway
Organism: Enoplosus armatus (old wife) (Eukaryotes > Animals > Fishes > other Teleostei)
Genes are placed on KEGG's reference pathway by orthology. The organism may not use every step.
Only part of this genome's gene assignments is listed here.

Genes:
  139283611: actin beta/gamma 1 [K05692]
  actb1 (139291201): actin beta/gamma 1 [K05692]
  actb2 (139299612): actin beta/gamma 1 [K05692]
  myl1 (139291968): myosin light chain 1 [K05738]
  139292830: tubulin alpha chain-like [K07374]
  139292902: tubulin alpha-8 chain [K07374]
  myo3b (139292258): myosin III [K08834; EC 2.7.11.1]
  myo3a (139304613): myosin III [K08834; EC 2.7.11.1]
  139290484: tropomyosin 3 [K09290]
  tpm3 (139299249): tropomyosin 3 [K09290]
  myl2a (139283192): myosin regulatory light chain 2 [K10351]
  myl2b (139284279): myosin regulatory light chain 2 [K10351]
  139299712: myosin-9-like isoform X1 [K10352]
  139301971: actin, other eukaryote [K10355]
  139286551: myosin V [K10357]
  myo5c (139286711): myosin V [K10357]
  139288202: myosin V [K10357]
  myo5aa (139289196): myosin V [K10357]
  myo5b (139301590): myosin V [K10357]
  myo6b (139297225): myosin VI [K10358]
  myo6a (139301861): myosin VI [K10358]
  myo7aa (139284876): myosin VIIa [K10359]
  myo7ab (139295190): myosin VIIa [K10359]
  myo15ab (139293634): myosin XV [K10361]
  myo15aa (139299823): myosin XV [K10361]
  myo15b (139303373): myosin XV [K10361]
  capza1a (139282474): F-actin-capping protein subunit alpha [K10364]
  139286145: F-actin-capping protein subunit alpha [K10364]
  capza1b (139288690): F-actin-capping protein subunit alpha [K10364]
  capzb (139282780): F-actin-capping protein subunit beta [K10365]
  tnnt1 (139300666): troponin T, slow skeletal muscle [K10372]
  139303152: troponin T, slow skeletal muscle [K10372]
  tpm1 (139286407): tropomyosin 1 [K10373]
  139287378: tropomyosin 1 [K10373]
  tpm4a (139287386): tropomyosin 4 [K10375]
  tpm4b (139296766): tropomyosin 4 [K10375]
  tubg1 (139300168): tubulin gamma [K10389]
  tubd1 (139285696): tubulin delta [K10390]
  tube1 (139302387): tubulin epsilon [K10391]
  kif1aa (139287703): kinesin family member 1 [K10392]
  kif1b (139289063): kinesin family member 1 [K10392]
  kif1ab (139296485): kinesin family member 1 [K10392]
  kif1ca (139305546): kinesin family member 1 [K10392]
  kif3a (139290937): kinesin family member 3A [K10394]
  kif4 (139295299): kinesin family member 4 [K10395]
  kif6 (139297867): kinesin family member 6/9 [K10397]
  kif9 (139304619): kinesin family member 6/9 [K10397]
  kif11 (139294166): kinesin family member 11 [K10398]
  kif15 (139297558): kinesin family member 15 [K10400]
  kif18a (139287862): kinesin family member 18A [K10401]
  kif20ba (139294283): kinesin family member 20 [K10402]
  kif20a (139295836): kinesin family member 20 [K10402]
  139303548: kinesin family member 20 [K10402]
  139304528: kinesin family member 20 [K10402]
  kif22 (139303302): kinesin family member 22 [K10403]
  kif26ab (139297482): kinesin family member 26 [K10404]
  kif26bb (139302250): kinesin family member 26 [K10404]
  kif26aa (139302432): kinesin family member 26 [K10404]
  kif26ba (139307468): kinesin family member 26 [K10404]
  kifc1 (139299050): kinesin family member C1 (minus-end-directed kinesin ATPase) [K10405; EC 5.6.1.4]
  dnah1 (139282781): dynein axonemal heavy chain [K10408]
  dnah10 (139283785): dynein axonemal heavy chain [K10408]
  dnah12 (139289058): dynein axonemal heavy chain [K10408]
  dnah5 (139289647): dynein axonemal heavy chain [K10408]
  139290165: dynein axonemal heavy chain [K10408]
  dnah7 (139292761): dynein axonemal heavy chain [K10408]
  dnah9l (139296405): dynein axonemal heavy chain [K10408]
  dnah3 (139298542): dynein axonemal heavy chain [K10408]
  dnah6 (139302650): dynein axonemal heavy chain [K10408]
  dnah9 (139303401): dynein axonemal heavy chain [K10408]
  dnah5l (139304396): dynein axonemal heavy chain [K10408]
  dnah2 (139305938): dynein axonemal heavy chain [K10408]
  dnai1.2 (139283041): dynein axonemal intermediate chain 1 [K10409]
  dnal1 (139297717): dynein axonemal light chain 1 [K10411]
  139300991: dynein axonemal light chain 4 [K10412]
  dync1h1 (139298197): dynein cytoplasmic 1 heavy chain [K10413]
  dync2li1 (139294430): dynein cytoplasmic 2 light intermediate chain [K10417]
  dynll1 (139283894): dynein light chain LC8-type [K10418]
  dynll2a (139285216): dynein light chain LC8-type [K10418]
  dynll2b (139294817): dynein light chain LC8-type [K10418]
  dynlrb1 (139282685): dynein light chain roadblock-type [K10419]
  139286244: dynein light chain roadblock-type [K10419]
  139292349: dynein light chain Tctex-type 1/3 [K10420]
  dynlt1b (139301928): dynein light chain Tctex-type 1/3 [K10420]
  139306909: dynein light chain Tctex-type 1/3 [K10420]
  dctn2 (139282297): dynactin 2 [K10424]
  dctn3 (139290049): dynactin 3 [K10425]
  dctn4 (139291188): dynactin 4 [K10426]
  dctn5 (139300292): dynactin 5 [K10427]
  dnai2b (139298528): dynein axonemal intermediate chain 2 [K11143]
  139289452: troponin C, skeletal muscle [K12042]
  139286512: troponin I, fast skeletal muscle-like isoform X1 [K12043]
  139287035: troponin I, fast skeletal muscle-like isoform X1 [K12043]
  139287114: troponin I, fast skeletal muscle-like [K12043]
  139287115: troponin I, fast skeletal muscle-like [K12043]
  139282570: troponin T, cardiac muscle [K12045]
  tnnt2d (139286573): troponin T, cardiac muscle [K12045]
  tnnt2a (139289558): troponin T, cardiac muscle [K12045]
  tnnt2c (139304818): troponin T, cardiac muscle [K12045]
  tnnt2e (139305403): troponin T, cardiac muscle [K12045]
  acta1b (139287028): actin, alpha cardiac muscle [K12314]
  acta1a (139292025): actin, alpha cardiac muscle [K12314]
  139297234: actin, alpha cardiac muscle [K12314]
  139297294: actin, alpha cardiac muscle [K12314]
  actc1a (139301905): actin, alpha cardiac muscle [K12314]
  myo10l3 (139291958): myosin X [K12559]
  myo10 (139296044): myosin X [K12559]
  myo10l1 (139297215): myosin X [K12559]
  myl13 (139297020): myosin light chain 3 [K12749]
  myl4 (139300472): myosin light chain 3 [K12749]
  139300895: myosin light chain 4 [K12750]
  myl6 (139283083): myosin light chain 6 [K12751]
  139289216: myosin light chain 6 [K12751]
  139301780: myosin regulatory light chain 5 [K12753]
  myl7 (139283605): myosin regulatory light chain 7 [K12754]
  myl9b (139283511): myosin regulatory light chain 9 [K12755]
  myl10 (139295817): myosin regulatory light chain 10 [K12756]
  myl12.2 (139296014): myosin regulatory light chain 12 [K12757]
  myl12.1 (139303949): myosin regulatory light chain 12 [K12757]
  mylpfa (139299667): fast skeletal myosin light chain 2 [K12758]
  mylpfb (139302906): fast skeletal myosin light chain 2 [K12758]
  stard9 (139297931): StAR-related lipid transfer protein 9 [K16491]
  hook3 (139301190): protein HOOK3 [K16536]
  actr1b (139300992): centractin [K16575]
  actr10 (139302145): actin-related protein 10 [K16576]
  139283260: kinesin family member 23 [K17387]
  kif23 (139286522): kinesin family member 23 [K17387]
  myo16 (139292539): myosin XVI [K17481]
  kif13ba (139290216): kinesin family member 13 [K17914]
  kif13a (139290521): kinesin family member 13 [K17914]
  139302724: kinesin family member 13 [K17914]
  kif14 (139288022): kinesin family member 14 [K17915]
  kif25 (139302694): kinesin family member 25 [K18627]
  kif7 (139283179): kinesin family member 7 [K18806]
  kif3b (139288855): kinesin family member 3B [K20196]
  kif21b (139283027): kinesin family member 21 [K24185]
  kif21a (139286211): kinesin family member 21 [K24185]
  139305410: kinesin family member 21 [K24185]
  139284551: kinesin family member 27 [K24186]
  139300500: myosin heavy chain, fast skeletal muscle [K24220]
  dnai3 (139288207): dynein axonemal intermediate chain 3 [K24722]
  139286203: dynein axonemal intermediate chain 4 [K24723]
  dnai4 (139296824): dynein axonemal intermediate chain 4 [K24723]
  kifap3a (139287908): kinesin-associated protein 3 [K25388]
  139296823: kinesin-associated protein 3 [K25388]
  dynlt5 (139297059): dynein light chain Tctex-type 5 [K25421]
  139295066: myosin XIX [K25838]
  kif19 (139303056): kinesin family member 19 [K26157]

This pathway is Motor proteins - Enoplosus armatus (old wife).
KEGG pathway earm04814
Class: Cellular Processes > Cell motility
